# Protein biosynthesis > translation elongation > eEF2 mRNA-translocation factor activity > regulatory eEF2 diphthamide-modification > diphthine methyl ester synthase (DPH5)

Organism: Triticum turgidum
Source: MapMan bin assignment (PLAZA 5.0)

Genes assigned to this bin (2):
- TRITD5Av1G122050
- TRITD5Bv1G100320

Identifier: 17.5.2.2.5
Parent bin: Protein biosynthesis > translation elongation > eEF2 mRNA-translocation factor activity > regulatory eEF2 diphthamide-modification
